Organism: Solanum melongena
Source: EggplantCyc enzyme list, placed on PMN pathways by enzyme name (computationally predicted pathway/genome database)

Steps:
1. α-D-galactopyranose + ATP => H+ + α-D-galactose 1-phosphate + ADP (EC 2.7.1.6)
   enzyme: galactokinase, encoded by SME2.5_00321.1_G00017.1, SME2.5_05029.1_G00002.1, SME2.5_10932.1_G00001.1
2. H+ + α-D-galactose 1-phosphate + UTP => UDP-α-D-galactose + diphosphate (EC 2.7.7.10, 2.7.7.64)
   no enzyme is linked to this step in the database
3. UDP-α-D-galactose <=> UDP-α-D-glucose (EC 5.1.3.2)
   enzyme: UDP-glucose 4-epimerase, encoded by SME2.5_17573.1_G00001.1, SME2.5_05029.1_G00002.1, SME2.5_05316.1_G00003.1, SME2.5_08894.1_G00004.1, SME2.5_10932.1_G00001.1

Genes (6): SME2.5_00321.1_G00017.1, SME2.5_05029.1_G00002.1, SME2.5_10932.1_G00001.1, SME2.5_17573.1_G00001.1, SME2.5_05316.1_G00003.1, SME2.5_08894.1_G00004.1

Pathway name: D-galactose detoxification

Identifier: PWY-3821
Synonyms: UDP-D-galatose biosynthesis (from D-galactose)
Pathway class: Detoxification
Linked pathways: UDP-α-D-glucose -> UDP-α-D-xylose biosynthesis -> sucrose biosynthesis I (from photosynthesis)
Evidence in the reference record: computational

Summary (from the reference record of this pathway):
Even at low concentrations, free galactose and its derivatives are toxic to plants. This has been shown to be due to the inhibition of incorporation of glucose into cellulose, which in turns results in an inhibition of elongation of growth. However the molecular basis galactose toxicity is unclear. Feeding inhibitory concentrations of external galactose to intact roots is linked to an increase in galactose-1-phosphate but a decrease of UDP-galactose. It was shown that galactose-1-phosphate can act as a competitive inhibitor of UTP:glucose-1-phosphate uridyl transferase thereby inhibiting the formation of UDP-glucose, a precursor of cellulose biosynthesis (note that it was subsequently argued that the concentration of galactose-1-phosphate used in the experiment is unlikely to be physiological [PMID 9225860]. Other studies using galactose-resistant cell lines offered UDP-galactose as the main toxic metabolite (resistant lines were characterized by increased levels of UDP-galactose-4-epimerase). Irrespective of the exact mode of toxicity, plants must exercise a tight control over the levels of free galactose and its phosphorylated derivatives. Although galactose degradation is often understood to occur via the transfer of the UDP moiety of UDP-glucose to galactose-1-phosphate to form UDP-galactose (Leloir pathway, see galactose degradation I (Leloir pathway)), the degradation of galactose has also been shown in plants to occur via the conversion of galactose-1-phosphate to UDP-galactose by an uridyltransferase using UTP as uridine diphosphate source. The uridylation of galactose-1-phosphate is followed by the epimerization of UDP-galactose into UDP-glucose which is thought to play a central role as 'branch point' metabolite (formation of glucose-1-phosphate for energy needs, synthesis of transportable sucrose, or cell-wall synthesis in developing seedlings).
